A KEGG organism pathway
Organism: Lysinibacillus capsici (Prokaryotes > Bacteria > Bacilli > Lysinibacillus)
Genes are placed on KEGG's reference pathway by orthology. The organism may not use every step.

Reactions:
D-Fructose => D-Fructose 6-phosphate. ATP + D-Fructose <=> ADP + D-Fructose 6-phosphate (R00760, EC 2.7.1.4). Catalysed by fructokinase: ICJ70_16225, ICJ70_23760.
D-Fructose 6-phosphate => D-Fructose 1,6-bisphosphate. ATP + D-Fructose 6-phosphate <=> ADP + D-Fructose 1,6-bisphosphate (R00756, EC 2.7.1.11). Catalysed by 6-phosphofructokinase 1: pfkA (ICJ70_07035).
D-Fructose 1,6-bisphosphate => D-Fructose 6-phosphate. D-Fructose 1,6-bisphosphate + H2O <=> D-Fructose 6-phosphate + Orthophosphate (R00762, EC 3.1.3.11). Catalysed by fructose-1,6-bisphosphatase II: glpX (ICJ70_21565).
D-Fructose 1,6-bisphosphate <=> D-Glyceraldehyde 3-phosphate. D-Fructose 1,6-bisphosphate <=> Glycerone phosphate + D-Glyceraldehyde 3-phosphate (R01068, EC 4.1.2.13). Catalysed by fructose-bisphosphate aldolase, class II: ICJ70_21580.
D-Glyceraldehyde 3-phosphate <=> Glycerone phosphate (R01015, EC 5.3.1.1). Catalysed by triosephosphate isomerase (TIM): ICJ70_05080.
D-Fructose 1-phosphate <=> Glycerone phosphate + D-Glyceraldehyde (R02568, EC 4.1.2.13). Catalysed by fructose-bisphosphate aldolase, class II: ICJ70_21580.
D-Allose 6-phosphate <=> D-Allulose 6-phosphate (R09030, EC 5.3.1.6). Catalysed by ribose 5-phosphate isomerase B: rpiB (ICJ70_21480).

Name of this pathway: Fructose and mannose metabolism - Lysinibacillus capsici
KEGG pathway lcap00051
Class: Metabolism > Carbohydrate metabolism
